Organism: Zea mays
Source: MapMan bin assignment (PLAZA 5.0)

Nicotianamine synthase (9):
- LOC542480 (nicotianamine synthase 1)
- LOC103639224 (nicotianamine synthase 2)
- LOC100285295 (nicotianamine synthase 3)
- LOC100191831 (uncharacterized LOC100191831)
- Zm00001eb396250
- LOC103643789 (nicotianamine synthase 3)
- LOC103634563 (nicotianamine synthase 2)
- LOC541637 (nicotianamine synthase 2)
- LOC110386945 (uncharacterized LOC110386945)

Nicotianamine amino transferase (2):
LOC100191283, LOC100193424

Mugineic acid 3-dioxygenase (3):
LOC103632609, LOC100282204, LOC100191339

MapMan bin: Nutrient uptake > metal homeostasis > iron > chelation-based strategy uptake > phytosiderophore biosynthesis
Identifier: 25.4.2.2.1
Parent bin: Nutrient uptake > metal homeostasis > iron > chelation-based strategy uptake
Child terms with annotated genes: Nutrient uptake > metal homeostasis > iron > chelation-based strategy uptake > phytosiderophore biosynthesis > nicotianamine synthase (9); Nutrient uptake > metal homeostasis > iron > chelation-based strategy uptake > phytosiderophore biosynthesis > nicotianamine amino transferase (2); Nutrient uptake > metal homeostasis > iron > chelation-based strategy uptake > phytosiderophore biosynthesis > mugineic acid 3-dioxygenase (3)
